A KEGG organism pathway
Organism: Pteropus vampyrus (large flying fox) (Eukaryotes > Animals > Mammals > Chiroptera)
Derived from the reference map by orthology, which does not show that the pathway is active here.

## Genes
- POP1 (105300623): ribonucleases P/MRP protein subunit POP1 [K01164; EC 3.1.26.5]
- 111735638: small subunit 18S ribosomal RNA [K01979]
- 111735637: large subunit 5.8S ribosomal RNA [K01986]
- CSNK2A2 (105305378): casein kinase II subunit alpha' [K03097; EC 2.7.11.1]
- CSNK2A1 (105305487): casein kinase II subunit alpha [K03097; EC 2.7.11.1]
- CSNK2B (105305340): casein kinase II subunit beta [K03115]
- EIF6 (105304306): translation initiation factor 6 [K03264]
- POP5 (105289281): ribonuclease P/MRP protein subunit POP5 [K03537; EC 3.1.26.5]
- POP4 (105301188): ribonuclease P protein subunit p29 isoform X4 [K03538; EC 3.1.26.5]
- RPP30 (105293093): ribonuclease P protein subunit p30 [K03539; EC 3.1.26.5]
- DROSHA (105289691): ribonuclease 3 isoform X1 [K03685; EC 3.1.26.3]
- GTPBP4 (105306036): nucleolar GTP-binding protein [K06943]
- RIOK1 (105296756): serine/threonine-protein kinase RIO1 isoform X1 [K07178; EC 2.7.11.1]
- RIOK2 (105304360): serine/threonine-protein kinase RIO2 [K07179; EC 2.7.11.1]
- NMD3 (105305285): 60S ribosomal export protein NMD3 isoform X1 [K07562]
- 105293597: LOW QUALITY PROTEIN: GTP-binding nuclear protein Ran-like [K07936]
- RAN (105299564): GTP-binding nuclear protein Ran [K07936]
- RCL1 (105303176): RNA 3'-terminal phosphate cyclase-like protein [K11108]
- GAR1 (105292994): H/ACA ribonucleoprotein complex subunit 1 [K11128]
- NHP2 (105293494): H/ACA ribonucleoprotein complex subunit 2 [K11129]
- NOP10 (105288593): H/ACA ribonucleoprotein complex subunit 3 [K11130]
- DKC1 (105302506): H/ACA ribonucleoprotein complex subunit 4 [K11131; EC 5.4.99.-]
- NOB1 (105307208): RNA-binding protein NOB1 [K11883]
- XRN1 (105294976): 5'-3' exoribonuclease 1 [K12618; EC 3.1.13.-]
- XRN2 (105299208): 5'-3' exoribonuclease 2 [K12619; EC 3.1.13.-]
- SNU13 (105298036): U4/U6 small nuclear ribonucleoprotein SNU13 [K12845]
- REXO2 (105295615): oligoribonuclease [K13288; EC 3.1.-.-]
- NXF1 (105297818): nuclear RNA export factor 1 isoform X1 [K14284]
- NXF5 (105308073): nuclear RNA export factor 5 [K14284]
- 105310788: nuclear RNA export factor [K14284]
- NXT2 (105301584): NTF2-related export protein 2 isoform X1 [K14285]
- NXT1 (105302816): NTF2-related export protein 1 [K14285]
- 105294634: exportin-1 [K14290]
- 105308400: exportin-1 [K14290]
- NAT10 (105290058): N-acetyltransferase 10 [K14521; EC 2.3.1.-]
- RPP38 (105291684): ribonuclease P protein subunit p38 [K14523; EC 3.1.26.5]
- RPP25L (105306435): ribonuclease P protein subunit p25-like protein [K14525; EC 3.1.26.5]
- RPP25 (105306846): ribonuclease P protein subunit p25 [K14525; EC 3.1.26.5]
- POP7 (105299735): ribonuclease P protein subunit p20 isoform X1 [K14527; EC 3.1.26.5]
- RPP40 (105296764): ribonuclease P protein subunit p40 isoform X1 [K14530; EC 3.1.26.5]
- 105290644: nuclear GTP-binding protein [K14537]
- GNL3 (105304355): nuclear GTP-binding protein [K14538]
- GNL3L (105307795): nuclear GTP-binding protein [K14538]
- LSG1 (105306349): large subunit GTPase 1 [K14539; EC 3.6.1.-]
- NOL6 (105306417): U3 small nucleolar RNA-associated protein 22 [K14544]
- RRP7A (105298091): ribosomal RNA-processing protein 7 [K14545]
- WDR43 (105299150): U3 small nucleolar RNA-associated protein 5 [K14546]
- UTP4 (105305761): U3 small nucleolar RNA-associated protein 4 [K14548]
- UTP15 (105300485): U3 small nucleolar RNA-associated protein 15 [K14549]
- WDR75 (105289541): NET1-associated nuclear protein 1 (U3 small nucleolar RNA-associated protein 17) [K14552]
- UTP18 (105295426): U3 small nucleolar RNA-associated protein 18 [K14553]
- WDR36 (105295472): U3 small nucleolar RNA-associated protein 21 [K14554]
- TBL3 (105303327): U3 small nucleolar RNA-associated protein 13 [K14555]
- WDR3 (105297859): U3 small nucleolar RNA-associated protein 12 [K14556]
- UTP6 (105291947): U3 small nucleolar RNA-associated protein 6 [K14557]
- PWP2 (105303038): periodic tryptophan protein 2 [K14558]
- MPHOSPH10 (105304829): U3 small nucleolar ribonucleoprotein protein MPP10 [K14559]
- IMP3 (105306857): U3 small nucleolar ribonucleoprotein protein IMP3 [K14560]
- IMP4 (105297231): U3 small nucleolar ribonucleoprotein protein IMP4 [K14561]
- TCOF1 (105299443): Treacher Collins syndrome protein [K14562]
- 105289881: rRNA 2'-O-methyltransferase fibrillarin [K14563; EC 2.1.1.-]
- FBL (105300163): rRNA 2'-O-methyltransferase fibrillarin [K14563; EC 2.1.1.-]
- NOP56 (105298261): nucleolar protein 56 [K14564]
- NOP58 (105298113): nucleolar protein 58 [K14565]
- FCF1 (105299228): U3 small nucleolar RNA-associated protein 24 [K14566]
- UTP14A (105308310): U3 small nucleolar RNA-associated protein 14 [K14567]
- EMG1 (105295939): ribosomal RNA small subunit methyltransferase NEP1 isoform X1 [K14568; EC 2.1.1.260]
- BMS1 (105309194): ribosome biogenesis protein BMS1 [K14569]
- REXO1 (105300453): RNA exonuclease [K14570; EC 3.1.-.-]
- REXO5 (105306056): RNA exonuclease [K14570; EC 3.1.-.-]
- NVL (105292616): ribosome biogenesis ATPase [K14571]
- MDN1 (105297004): midasin [K14572]
- RBM28 (105290235): nucleolar protein 4 [K14573]
- SBDS (105296722): ribosome maturation protein SDO1 [K14574]
- AFG2A (105302200): ATPase family gene 2 protein homolog A [K14575]
- AK6 (105300508): adenylate kinase isoenzyme 6 isoform X1 [K18532; EC 2.7.4.3]

This pathway is Ribosome biogenesis in eukaryotes - Pteropus vampyrus (large flying fox).
KEGG pathway pvp03008
Class: Genetic Information Processing > Translation

Ribosomes are the cellular factories responsible for making proteins. In eukaryotes, ribosome biogenesis involves the production and correct assembly of four rRNAs and about 80 ribosomal proteins. It requires hundreds of factors not present in the mature particle. In the absence of these proteins, ribosome biogenesis is stalled and cell growth is terminated even under optimal growth conditions. The primary pre-rRNA transcript is assembled into the 90S pre-ribosome, which contains both 40S and 60S assembly factors. Within this complex, the pre-rRNA is cleaved. pre-60S ribosomes are subjected to several sequential processing steps in the nucleoplasm involving numerous assembly intermediates before it is exported to the cytoplasm and matured into the 60S ribosomal subunit. The pre-40S ribosome is matured to the small ribosomal subunit in the cytoplasm by cleavage.
